MapMan bin: Amino acid metabolism > amino acid racemization > PLP-dependent serine racemase
Species: Chlamydomonas reinhardtii
Database: MapMan bin assignment (PLAZA 5.0)
Identifier: 4.3.1
Parent bin: Amino acid metabolism > amino acid racemization

Genes assigned to this bin (1):
- CHLRE_06g278101v5 (uncharacterized protein)
